Organism: Thermanaeromonas toyohensis ToBE, genome GCF_900176005.1 (Clostridia); 6 of 9 orthologous groups of one pathway present.

- FolE, GTP cyclohydrolase I (COG0302; EC 3.5.4.16): B9A14_RS14195 (WP_172839174.1, 191 aa)
- NIF3, GTP cyclohydrolase II (COG0327; EC 3.5.4.16): B9A14_RS04075 (WP_084664256.1, 370 aa)
- FolB, Dihydroneopterin aldolase (COG1539; EC 4.1.2.25): B9A14_RS17835 (WP_084666505.1, 282 aa)
- FolK, 7,8-dihydro-6-hydroxymethylpterin-pyrophosphokinase (COG0801; EC 2.7.6.3): B9A14_RS17835 (WP_084666505.1, 282 aa)
- FolP, Dihydropteroate synthase (COG0294; EC 2.5.1.15): B9A14_RS14210 (WP_231967791.1, 288 aa)
- FolC, Folylpolyglutamate synthase/Dihydrofolate synthase (COG0285; EC 6.3.2.12;EC 6.3.2.17): B9A14_RS03445 (WP_084664030.1, 440 aa)
Not found in this genome: FolE2 (COG1469), PhoA (COG1785), FolA (COG0262)

Pathway or system: Folate biosynthesis.
